MapMan bin: Lipid metabolism > sphingolipid biosynthesis > serine C-palmitoyltransferase regulator (ORM)
Species: Allium sativum
Database: MapMan bin assignment (PLAZA 5.0)
Identifier: 5.4.2
Parent bin: Lipid metabolism > sphingolipid biosynthesis

Genes assigned to this bin (5):
Asa8G01061 Asa5G00476 Asa0G02286 Asa6G06554 Asa2G03018
